FAD biosynthesis in Candidatus Methylomirabilis lanthanidiphila

Class: Cofactor biosynthesis. Proteins placed by automatic annotation (unreviewed entries).

Sub-pathway: FAD from FMN
Step 1 of 1: FAD synthase (EC 2.7.7.2); riboflavin kinase (EC 2.7.1.26). Genes: ribF (MELA_00810, A0A564ZGJ1)
  FMN + ATP + H(+) = FAD + diphosphate [RHEA:17237]
  riboflavin + ATP = FMN + ADP + H(+) [RHEA:14357]
